L-homocysteine biosynthesis in Alicyclobacillus vulcanalis

Class: Amino-acid biosynthesis. Proteins placed by automatic annotation (unreviewed entries).

Sub-pathway: L-homocysteine from S-adenosyl-L-homocysteine
Step 1 of 1: adenosylhomocysteinase (EC 3.13.2.1). Genes: ahcY (SAMN05421799_11154, A0A1N7P4N7)
  S-adenosyl-L-homocysteine + H2O = L-homocysteine + adenosine [RHEA:21708]
